Pathway: Benzoate degradation - Deinococcus psychrotolerans
KEGG pathway dph00362
Organism: Deinococcus psychrotolerans (Prokaryotes > Bacteria > Deinococcota > Deinococcus)
Projected from a reference pathway through KEGG orthologs, so not all of it need apply to this organism.
Class: Metabolism > Xenobiotics biodegradation and metabolism

[Reactions]
* Catechol => 2-Hydroxymuconate semialdehyde. Catechol + Oxygen <=> 2-Hydroxymuconate semialdehyde (R00816, EC 1.13.11.2). Catalysed by catechol 2,3-dioxygenase: EHF33_00550.
* 3-Oxoadipyl-CoA => Succinyl-CoA + Acetyl-CoA. Succinyl-CoA + Acetyl-CoA <=> CoA + 3-Oxoadipyl-CoA (R00829, EC 2.3.1.16). Catalysed by acetyl-CoA acyltransferase: EHF33_09515, EHF33_11930.
* 2-Carboxy-2,5-dihydro-5-oxofuran-2-acetate <=> 2-Oxo-2,3-dihydrofuran-5-acetate. 2-Carboxy-2,5-dihydro-5-oxofuran-2-acetate <=> 2-Oxo-2,3-dihydrofuran-5-acetate + CO2 (R03470, EC 4.1.1.44). Catalysed by 4-carboxymuconolactone decarboxylase: EHF33_05685.
* 3-Hydroxypimeloyl-CoA => 3-Oxopimeloyl-CoA. 3-Hydroxypimeloyl-CoA + NAD+ <=> 3-Oxopimeloyl-CoA + NADH + H+ (R05305, EC 1.1.1.35). Catalysed by 3-hydroxyacyl-CoA dehydrogenase: EHF33_09525, EHF33_11940.
* 3-Oxopimeloyl-CoA => Glutaryl-CoA. 3-Oxopimeloyl-CoA + CoA <=> Glutaryl-CoA + Acetyl-CoA (R05586, EC 2.3.1.16). Catalysed by acetyl-CoA acyltransferase: EHF33_09515, EHF33_11930.
* Glutaryl-CoA => Crotonoyl-CoA. Glutaryl-CoA + Electron-transferring flavoprotein <=> Crotonoyl-CoA + Reduced electron-transferring flavoprotein + CO2 (R02488, EC 1.3.8.6). Catalysed by glutaryl-CoA dehydrogenase: EHF33_07350, EHF33_17170.
* Acetoacetyl-CoA => Acetyl-CoA. 2 Acetyl-CoA <=> CoA + Acetoacetyl-CoA (R00238, EC 2.3.1.16, 2.3.1.9). Catalysed by acetyl-CoA C-acetyltransferase: EHF33_17265; acetyl-CoA acyltransferase: EHF33_09515, EHF33_11930.
* 3-Sulfocatechol => 2-Hydroxymuconate. 3-Sulfocatechol + Oxygen + H2O <=> 2-Hydroxymuconate + Sulfite (R07795, EC 1.13.11.2). Catalysed by catechol 2,3-dioxygenase: EHF33_00550.
